MapMan bin: RNA processing > RNA surveillance > mRNA deadenylation-dependent decay > mRNA deadenylation > CCR4-NOT complex > component NOT2
Species: Oryza alta
Database: MapMan bin assignment (PLAZA 5.0)
Identifier: 16.4.2.1.2.4
Parent bin: RNA processing > RNA surveillance > mRNA deadenylation-dependent decay > mRNA deadenylation > CCR4-NOT complex

Genes assigned to this bin (6):
GWHGAZTO021120, GWHGAZTO026566, GWHGAZTO035462, GWHGAZTO072737, GWHGAZTO076454, GWHGAZTO084372
